Organism: Vigna unguiculata. Proteins placed by automatic annotation (unreviewed entries).

Member: alanine--glyoxylate transaminase (EC 2.6.1.44); glycine transaminase (EC 2.6.1.4). Genes: DEO72_LG4g1629 (A0A4D6LP19)
  glyoxylate + L-alanine = glycine + pyruvate [RHEA:24248]
  glycine + 2-oxoglutarate = glyoxylate + L-glutamate [RHEA:14089]
Other members. Genes: DEO72_LG8g458 (A0A4D6MLU3)

Pathway: C4 acid pathway (photosynthesis) in Vigna unguiculata.
